Brassinosteroid biosynthesis in Phaseolus vulgaris

Class: Plant hormone biosynthesis. Proteins placed by automatic annotation (unreviewed entries).

Member: 3-oxo-5alpha-steroid 4-dehydrogenase (NADP(+)) (EC 1.3.1.22). Genes: PHAVU_008G108600g (V7B7E4)
  a 3-oxo-5alpha-steroid + NADP(+) = a 3-oxo-Delta(4)-steroid + NADPH + H(+) [RHEA:54384]
